Cobalamin transport and metabolism - Polaribacter sp. Q13
KEGG pathway polq04980
Organism: Polaribacter sp. Q13 (Prokaryotes > Bacteria > Bacteroidota > Polaribacter)
Genes are placed on KEGG's reference pathway by orthology. The organism may not use every step.
Class: Organismal Systems > Digestive system

Interactions and regulation (reference wiring, genes placed by orthology):
* Key: -> activation, -| inhibition, => induced expression, =| repressed expression, --- binding, -+- dissociation, ..> indirect effect, -/- lost interaction, ... state change.
* JOP69_01245 [MMAB]/JOP69_05745 [MMAB] -> Cob(II)alamin (binding/association)
* Cobamide coenzyme -> scpA/JOP69_02825 [MUT]/JOP69_08555 [MUT]
* Cobamide coenzyme --- meaB
* meaB --- scpA/JOP69_02825 [MUT]/JOP69_08555 [MUT]

Genes:
* JOP69_01245: cob(I)yrinic acid a,c-diamide adenosyltransferase [K00798; EC 2.5.1.17]
* JOP69_05745: cob(I)yrinic acid a,c-diamide adenosyltransferase [K00798; EC 2.5.1.17]
* meaB (JOP69_02945): (GenBank) methylmalonyl Co-A mutase-associated GTPase MeaB [K07588; EC 3.6.5.-]
* JOP69_02825: hypothetical protein [K01847; EC 5.4.99.2]
* scpA (JOP69_02830): (GenBank) methylmalonyl-CoA mutase [K01847; EC 5.4.99.2]
* JOP69_08555: methylmalonyl-CoA mutase subunit beta [K01847; EC 5.4.99.2]
* scpA (JOP69_08565): (GenBank) methylmalonyl-CoA mutase [K01847; EC 5.4.99.2]
* JOP69_15055: homocysteine S-methyltransferase family protein [K00548; EC 2.1.1.13]
* metH (JOP69_15070): (GenBank) methionine synthase [K00548; EC 2.1.1.13]
